A KEGG organism pathway
Organism: Enoplosus armatus (old wife) (Eukaryotes > Animals > Fishes > other Teleostei)
The steps and any description are KEGG's general ones. This genome's genes are matched to them by orthology.
Only part of this genome's gene assignments is listed here.

## Genes
- 139303533: circadian locomoter output cycles protein kaput-like [K02223; EC 2.3.1.48]
- bmal1a (139286015): aryl hydrocarbon receptor nuclear translocator-like protein 1 [K02296]
- 139304773: aryl hydrocarbon receptor nuclear translocator-like protein 1 [K02296]
- gsk3ba (139292028): glycogen synthase kinase 3 beta [K03083; EC 2.7.11.26]
- atxn2 (139284001): ataxin-2 [K23625]
- atxn2l (139300684): ataxin-2 [K23625]
- 139303299: ataxin-2 [K23625]
- lsm12b (139303444): protein LSM12 [K23643]

Name of this pathway: Circadian rhythm - fly - Enoplosus armatus (old wife)
KEGG pathway earm04711
Class: Organismal Systems > Environmental adaptation
